# Amino acid metabolism > biosynthesis > glutamate family > glutamate-derived amino acids > proline > alternative pathway

Organism: Musa acuminata
Source: MapMan bin assignment (PLAZA 5.0)

Amino acid metabolism > biosynthesis > glutamate family > glutamate-derived amino acids > proline > alternative pathway > ornithine aminotransferase (1):
Ma10_g28800

Identifier: 4.1.1.1.4.2
Parent bin: Amino acid metabolism > biosynthesis > glutamate family > glutamate-derived amino acids > proline
Child terms with annotated genes: Amino acid metabolism > biosynthesis > glutamate family > glutamate-derived amino acids > proline > alternative pathway > ornithine aminotransferase (1)
